Pathway: Peptidoglycan biosynthesis - Psychrobacter cibarius
KEGG pathway pcia00550
Organism: Psychrobacter cibarius (Prokaryotes > Bacteria > other Gammaproteobacteria > Psychrobacter)
Projected from a reference pathway through KEGG orthologs, so not all of it need apply to this organism.
Class: Metabolism > Glycan biosynthesis and metabolism

Peptidoglycan is a macromolecule made of long aminosugar strands cross-linked by short peptides. It forms the cell wall in bacteria surrounding the cytoplasmic membrane. The glycan strands are typically comprised of repeating N-acetylglucosamine (GlcNAc) and N-acetylmuramic acid (MurNAc) disaccharides. Each MurNAc is linked to a peptide of three to five amino acid residues. Disaccharide subunits are first assembled on the cytoplasmic side of the bacterial membrane on a polyisoprenoid anchor (lipid I and II). Polymerization of disaccharide subunits by transglycosylases and cross-linking of glycan strands by transpeptidases occur on the other side of the membrane. Bacterial cell wall biosynthesis inhibitors form a major class of antibiotics.

Reactions
* UDP-N-acetyl-alpha-D-glucosamine => UDP-N-acetyl-3-(1-carboxyvinyl)-D-glucosamine. Phosphoenolpyruvate + UDP-N-acetyl-alpha-D-glucosamine <=> UDP-N-acetyl-3-(1-carboxyvinyl)-D-glucosamine + Orthophosphate (R00660, EC 2.5.1.7). Catalysed by UDP-N-acetylglucosamine 1-carboxyvinyltransferase: murA (Q6344_12880).
* UDP-N-acetyl-3-(1-carboxyvinyl)-D-glucosamine => UDP-N-acetylmuramate. UDP-N-acetylmuramate + NAD+ <=> UDP-N-acetyl-3-(1-carboxyvinyl)-D-glucosamine + NADH + H+ (R03191, EC 1.3.1.98). Catalysed by UDP-N-acetylmuramate dehydrogenase: murB (Q6344_07675).
* UDP-N-acetylmuramate => UDP-N-acetylmuramoyl-L-alanine. ATP + UDP-N-acetylmuramate + L-Alanine <=> ADP + Orthophosphate + UDP-N-acetylmuramoyl-L-alanine (R03193, EC 6.3.2.8). Catalysed by UDP-N-acetylmuramate--alanine ligase: murC (Q6344_11995).
* UDP-N-acetylmuramoyl-L-alanine => UDP-N-acetylmuramoyl-L-alanyl-D-glutamate. ATP + UDP-N-acetylmuramoyl-L-alanine + D-Glutamate <=> ADP + Orthophosphate + UDP-N-acetylmuramoyl-L-alanyl-D-glutamate (R02783, EC 6.3.2.9). Catalysed by UDP-N-acetylmuramoylalanine--D-glutamate ligase: murD (Q6344_13705).
* UDP-N-acetylmuramoyl-L-alanyl-gamma-D-glutamyl-L-lysine + D-Alanyl-D-alanine => UDPMurNAc(oyl-L-Ala-D-gamma-Glu-L-Lys-D-Ala-D-Ala). ATP + UDP-N-acetylmuramoyl-L-alanyl-gamma-D-glutamyl-L-lysine + D-Alanyl-D-alanine <=> ADP + Orthophosphate + UDPMurNAc(oyl-L-Ala-D-gamma-Glu-L-Lys-D-Ala-D-Ala) (R04573, EC 6.3.2.10). Catalysed by UDP-N-acetylmuramoyl-tripeptide--D-alanyl-D-alanine ligase: murF (Q6344_13805).
* UDPMurNAc(oyl-L-Ala-D-gamma-Glu-L-Lys-D-Ala-D-Ala) + di-trans,poly-cis-Undecaprenyl phosphate => MurAc(oyl-L-Ala-D-gamma-Glu-L-Lys-D-Ala-D-Ala)-diphospho-undecaprenol. UDPMurNAc(oyl-L-Ala-D-gamma-Glu-L-Lys-D-Ala-D-Ala) + di-trans,poly-cis-Undecaprenyl phosphate <=> UMP + MurAc(oyl-L-Ala-D-gamma-Glu-L-Lys-D-Ala-D-Ala)-diphospho-undecaprenol (R05629, EC 2.7.8.13). Catalysed by phospho-N-acetylmuramoyl-pentapeptide-transferase: mraY (Q6344_13800).
* MurAc(oyl-L-Ala-D-gamma-Glu-L-Lys-D-Ala-D-Ala)-diphospho-undecaprenol => Undecaprenyl-diphospho-N-acetylmuramoyl-(N-acetylglucosamine)-L-alanyl-gamma-D-glutamyl-L-lysyl-D-alanyl-D-alanine. MurAc(oyl-L-Ala-D-gamma-Glu-L-Lys-D-Ala-D-Ala)-diphospho-undecaprenol + UDP-N-acetyl-alpha-D-glucosamine <=> Undecaprenyl-diphospho-N-acetylmuramoyl-(N-acetylglucosamine)-L-alanyl-gamma-D-glutamyl-L-lysyl-D-alanyl-D-alanine + UDP (R05662, EC 2.4.1.227). Catalysed by UDP-N-acetylglucosamine--N-acetylmuramyl-(pentapeptide) pyrophosphoryl-undecaprenol N-acetylglucosamine transferase: murG (Q6344_12000).
* UDP-N-acetylmuramoyl-L-alanyl-D-glutamate => UDP-N-acetylmuramoyl-L-alanyl-gamma-D-glutamyl-meso-2,6-diaminopimelate. ATP + UDP-N-acetylmuramoyl-L-alanyl-D-glutamate + meso-2,6-Diaminoheptanedioate <=> ADP + Orthophosphate + UDP-N-acetylmuramoyl-L-alanyl-gamma-D-glutamyl-meso-2,6-diaminopimelate (R02788, EC 6.3.2.13). Catalysed by UDP-N-acetylmuramoyl-L-alanyl-D-glutamate--2,6-diaminopimelate ligase: Q6344_13810.
* UDP-N-acetylmuramoyl-L-alanyl-gamma-D-glutamyl-meso-2,6-diaminopimelate + D-Alanyl-D-alanine => UDP-N-acetylmuramoyl-L-alanyl-D-glutamyl-6-carboxy-L-lysyl-D-alanyl-D-alanine. ATP + UDP-N-acetylmuramoyl-L-alanyl-gamma-D-glutamyl-meso-2,6-diaminopimelate + D-Alanyl-D-alanine <=> ADP + Orthophosphate + UDP-N-acetylmuramoyl-L-alanyl-D-glutamyl-6-carboxy-L-lysyl-D-alanyl-D-alanine (R04617, EC 6.3.2.10). Catalysed by UDP-N-acetylmuramoyl-tripeptide--D-alanyl-D-alanine ligase: murF.
* UDP-N-acetylmuramoyl-L-alanyl-D-glutamyl-6-carboxy-L-lysyl-D-alanyl-D-alanine + di-trans,poly-cis-Undecaprenyl phosphate => Undecaprenyl-diphospho-N-acetylmuramoyl-L-alanyl-D-glutamyl-meso-2,6-diaminopimeloyl-D-alanyl-D-alanine. UDP-N-acetylmuramoyl-L-alanyl-D-glutamyl-6-carboxy-L-lysyl-D-alanyl-D-alanine + di-trans,poly-cis-Undecaprenyl phosphate <=> UMP + Undecaprenyl-diphospho-N-acetylmuramoyl-L-alanyl-D-glutamyl-meso-2,6-diaminopimeloyl-D-alanyl-D-alanine (R05630, EC 2.7.8.13). Catalysed by phospho-N-acetylmuramoyl-pentapeptide-transferase: mraY.
* Undecaprenyl-diphospho-N-acetylmuramoyl-L-alanyl-D-glutamyl-meso-2,6-diaminopimeloyl-D-alanyl-D-alanine => Undecaprenyl-diphospho-N-acetylmuramoyl-(N-acetylglucosamine)-L-alanyl-D-glutamyl-meso-2,6-diaminopimeloyl-D-alanyl-D-alanine. Undecaprenyl-diphospho-N-acetylmuramoyl-L-alanyl-D-glutamyl-meso-2,6-diaminopimeloyl-D-alanyl-D-alanine + UDP-N-acetyl-alpha-D-glucosamine <=> Undecaprenyl-diphospho-N-acetylmuramoyl-(N-acetylglucosamine)-L-alanyl-D-glutamyl-meso-2,6-diaminopimeloyl-D-alanyl-D-alanine + UDP (R05032, EC 2.4.1.227). Catalysed by UDP-N-acetylglucosamine--N-acetylmuramyl-(pentapeptide) pyrophosphoryl-undecaprenol N-acetylglucosamine transferase: murG.
* UDP-N-acetyl-3-(1-carboxyvinyl)-D-glucosamine => UDP-N-acetylmuramate. UDP-N-acetylmuramate + NADP+ <=> UDP-N-acetyl-3-(1-carboxyvinyl)-D-glucosamine + NADPH + H+ (R03192, EC 1.3.1.98). Catalysed by UDP-N-acetylmuramate dehydrogenase: murB.
* D-Alanine <=> D-Alanyl-D-alanine. ATP + 2 D-Alanine <=> ADP + Orthophosphate + D-Alanyl-D-alanine (R01150, EC 6.3.2.4). Catalysed by D-alanine-D-alanine ligase: Q6344_11990.
* trans,trans-Farnesyl diphosphate => di-trans,poly-cis-Undecaprenyl diphosphate. trans,trans-Farnesyl diphosphate + 8 Isopentenyl diphosphate <=> di-trans,poly-cis-Undecaprenyl diphosphate + 8 Diphosphate (R06447, EC 2.5.1.31). Catalysed by undecaprenyl diphosphate synthase: uppS (Q6344_04050).
* di-trans,poly-cis-Undecaprenyl diphosphate => di-trans,poly-cis-Undecaprenyl phosphate. di-trans,poly-cis-Undecaprenyl diphosphate + H2O <=> di-trans,poly-cis-Undecaprenyl phosphate + Orthophosphate (R05627, EC 3.6.1.27). Catalysed by undecaprenyl-diphosphatase: Q6344_11755.

Other genes on the map
* mtgA (Q6344_11130): monofunctional biosynthetic peptidoglycan transglycosylase [K03814; EC 2.4.99.28]
* Q6344_12775: transglycosylase domain-containing protein [K05366; EC 2.4.99.28, 3.4.16.4]
* mrcB (Q6344_04380): penicillin-binding protein 1B [K05365; EC 2.4.99.28, 3.4.16.4]
* ftsW (Q6344_13700): putative lipid II flippase FtsW [K03588; EC 2.4.99.28]
* rodA (Q6344_07760): rod shape-determining protein RodA [K05837; EC 2.4.99.28]
* mrdA (Q6344_10135): penicillin-binding protein 2 [K05515; EC 3.4.16.4]
* Q6344_13815: penicillin-binding protein 2 [K03587; EC 3.4.16.4]
* Q6344_03875: D-alanyl-D-alanine carboxypeptidase family protein [K07258; EC 3.4.16.4]
* dacB (Q6344_02590): D-alanyl-D-alanine carboxypeptidase/D-alanyl-D-alanine-endopeptidase [K07259; EC 3.4.16.4, 3.4.21.-]
